One subsystem of Path2Models BMID000000142224, a genome-scale metabolic model of Kazachstania africana (strain ATCC 22294 / BCRC 22015 / CBS 2517 / CECT 1963 / NBRC 1671 / NRRL Y-8276): 2 reactions and 3 genes.
The model assigns no subsystems; reactions are grouped by the KEGG pathway of their KEGG reaction, so a group may be only a fragment of its pathway. Arrows are two-way because the pipeline did not curate directions.

1. retinol:NAD+ oxidoreductase, EC 1.1.1.1, 1.1.1.105
   H(+) + NADH(2-) + retinal <-> all-trans-retinol + NAD(+)  (intracellular)
   Genes: ADH3 or SFA1 or ADH5

2. retinol: NADP+ oxidoreductase, EC 1.1.1.-, 1.1.1.105, 1.1.1.300
   H(+) + retinal + NADPH <-> all-trans-retinol + NADP(+)  (intracellular)
   Genes: ADH3 or SFA1 or ADH5

Genes: ADH3, SFA1, ADH5

Subsystem: Retinol metabolism